L-threonine biosynthesis in Klebsormidium nitens

Class: Amino-acid biosynthesis. Proteins placed by automatic annotation (unreviewed entries).

Sub-pathway: L-threonine from L-aspartate
Step 1 of 5: aspartate kinase (EC 2.7.2.4). Genes: KFL_003090050 (A0A1Y1IF53)
  L-aspartate + ATP = 4-phospho-L-aspartate + ADP [RHEA:23776]
Step 1 of 5: aspartate kinase (EC 2.7.2.4); homoserine dehydrogenase (EC 1.1.1.3). Genes: KFL_000180510 (A0A1Y1HSG9)
  L-aspartate + ATP = 4-phospho-L-aspartate + ADP [RHEA:23776]
  L-homoserine + NADP(+) = L-aspartate 4-semialdehyde + NADPH + H(+) [RHEA:15761]
Step 2 of 5: aspartate-semialdehyde dehydrogenase (EC 1.2.1.11). Genes: KFL_000540320 (A0A0U9HID0)
  L-aspartate 4-semialdehyde + phosphate + NADP(+) = 4-phospho-L-aspartate + NADPH + H(+) [RHEA:24284]
Step 3 of 5: homoserine dehydrogenase (EC 1.1.1.3). Genes: KFL_007760050 (A0A1Y1IRM1)
  L-homoserine + NADP(+) = L-aspartate 4-semialdehyde + NADPH + H(+) [RHEA:15761]
Step 4 of 5: homoserine kinase (EC 2.7.1.39). Genes: KFL_002390140 (A0A1Y1I6E4)
  L-homoserine + ATP = O-phospho-L-homoserine + ADP + H(+) [RHEA:13985]
